Organism: Lactuca sativa
Source: MapMan bin assignment (PLAZA 5.0)

De novo (6):
Lsat_1_v5_gn_1_104980, Lsat_1_v5_gn_1_126760, Lsat_1_v5_gn_2_61101, Lsat_1_v5_gn_3_45201, Lsat_1_v5_gn_6_66461, Lsat_1_v5_gn_7_37701

Salvage (3):
Lsat_1_v5_gn_1_91760 Lsat_1_v5_gn_1_77721 Lsat_1_v5_gn_2_30700

MapMan bin: Carbohydrate metabolism > nucleotide sugar biosynthesis > UDP-N-acetylglucosamine biosynthesis
Identifier: 3.13.9
Parent bin: Carbohydrate metabolism > nucleotide sugar biosynthesis
Child terms with annotated genes: Carbohydrate metabolism > nucleotide sugar biosynthesis > UDP-N-acetylglucosamine biosynthesis > de novo biosynthesis (6); Carbohydrate metabolism > nucleotide sugar biosynthesis > UDP-N-acetylglucosamine biosynthesis > salvage biosynthesis (3)
